AGORA2 Achromobacter xylosoxidans ERR2221246: Fatty acid oxidation
Organism: Achromobacter xylosoxidans ERR2221246
9 reactions and 17 genes.

1. acetyl-CoA C-acyltransferase (butanoyl-CoA) (r), EC 2.3.1.16
   Acetyl-CoA + Butanoyl-CoA ⇌ 3-Oxohexanoyl-CoA + CoA  (cytosol)
   Genes: (ERR2221246.contigs.RAST.CDS.1252 or ERR2221246.contigs.RAST.CDS.6210 or ERR2221246.contigs.RAST.CDS.5604 or ERR2221246.contigs.RAST.CDS.628 or ERR2221246.contigs.RAST.CDS.5193 or ERR2221246.contigs.RAST.CDS.4634 or ERR2221246.contigs.RAST.CDS.5611 or ERR2221246.contigs.RAST.CDS.4630 or ERR2221246.contigs.RAST.CDS.3574) or (ERR2221246.contigs.RAST.CDS.4634 or ERR2221246.contigs.RAST.CDS.5193 or ERR2221246.contigs.RAST.CDS.628 or ERR2221246.contigs.RAST.CDS.4630 or ERR2221246.contigs.RAST.CDS.5611 or ERR2221246.contigs.RAST.CDS.5425 or ERR2221246.contigs.RAST.CDS.6210)

2. acetyl-CoA C-acyltransferase (hexanoyl-CoA) (r), EC 2.3.1.16
   Acetyl-CoA + Hexanoyl-CoA (n-C6:0CoA) ⇌ 3-Oxooctanoyl-CoA + CoA  (cytosol)
   Genes: ERR2221246.contigs.RAST.CDS.4630 or ERR2221246.contigs.RAST.CDS.3574 or ERR2221246.contigs.RAST.CDS.5611 or ERR2221246.contigs.RAST.CDS.628 or ERR2221246.contigs.RAST.CDS.5193 or ERR2221246.contigs.RAST.CDS.4634 or ERR2221246.contigs.RAST.CDS.1252 or ERR2221246.contigs.RAST.CDS.6210 or ERR2221246.contigs.RAST.CDS.5604

3. acetyl-CoA C-acyltransferase (octanoyl-CoA) (r), EC 2.3.1.16
   Acetyl-CoA + Octanoyl-CoA (n-C8:0CoA) ⇌ 3-Oxodecanoyl-CoA + CoA  (cytosol)
   Genes: ERR2221246.contigs.RAST.CDS.4634 or ERR2221246.contigs.RAST.CDS.5193 or ERR2221246.contigs.RAST.CDS.628 or ERR2221246.contigs.RAST.CDS.1252 or ERR2221246.contigs.RAST.CDS.6210 or ERR2221246.contigs.RAST.CDS.5604 or ERR2221246.contigs.RAST.CDS.4630 or ERR2221246.contigs.RAST.CDS.3574 or ERR2221246.contigs.RAST.CDS.5611

4. acetyl-CoA C-acyltransferase (decanoyl-CoA) (r), EC 2.3.1.16
   Acetyl-CoA + Decanoyl-CoA (n-C10:0CoA) ⇌ 3-Oxododecanoyl-CoA + CoA  (cytosol)
   Genes: ERR2221246.contigs.RAST.CDS.5193 or ERR2221246.contigs.RAST.CDS.628 or ERR2221246.contigs.RAST.CDS.4634 or ERR2221246.contigs.RAST.CDS.1252 or ERR2221246.contigs.RAST.CDS.6210 or ERR2221246.contigs.RAST.CDS.5604 or ERR2221246.contigs.RAST.CDS.4630 or ERR2221246.contigs.RAST.CDS.3574 or ERR2221246.contigs.RAST.CDS.5611

5. acetyl-CoA C-acyltransferase (dodecanoyl-CoA) (r), EC 2.3.1.16
   Acetyl-CoA + Dodecanoyl-CoA (n-C12:0CoA) ⇌ 3-Oxotetradecanoyl-CoA + CoA  (cytosol)
   Genes: ERR2221246.contigs.RAST.CDS.5611 or ERR2221246.contigs.RAST.CDS.3574 or ERR2221246.contigs.RAST.CDS.4630 or ERR2221246.contigs.RAST.CDS.6210 or ERR2221246.contigs.RAST.CDS.5604 or ERR2221246.contigs.RAST.CDS.1252 or ERR2221246.contigs.RAST.CDS.628 or ERR2221246.contigs.RAST.CDS.5193 or ERR2221246.contigs.RAST.CDS.4634

6. acetyl-CoA C-acyltransferase (tetradecanoyl-CoA) (r), EC 2.3.1.16
   Acetyl-CoA + Tetradecanoyl-CoA (n-C14:0CoA) ⇌ 3-oxopalmitoyl-CoA(4-) + CoA  (cytosol)
   Genes: ERR2221246.contigs.RAST.CDS.4630 or ERR2221246.contigs.RAST.CDS.3574 or ERR2221246.contigs.RAST.CDS.5611 or ERR2221246.contigs.RAST.CDS.5193 or ERR2221246.contigs.RAST.CDS.628 or ERR2221246.contigs.RAST.CDS.4634 or ERR2221246.contigs.RAST.CDS.1252 or ERR2221246.contigs.RAST.CDS.6210 or ERR2221246.contigs.RAST.CDS.5604

7. Acetyl Coenzyme A Carboxylase, EC 6.4.1.2
   Acetyl-CoA + ATP + Bicarbonate → ADP + H+ + Malonyl-CoA + phosphate  (cytosol)
   Genes: (ERR2221246.contigs.RAST.CDS.3261 or ERR2221246.contigs.RAST.CDS.3596) or ERR2221246.contigs.RAST.CDS.3480

8. Malonyl Coenzyme A-Acp Transacylase, EC 2.3.1.85
   acyl carrier protein + Malonyl-CoA ⇌ CoA + Malonyl-[acyl-carrier protein]  (cytosol)
   Genes: ERR2221246.contigs.RAST.CDS.5603 or ERR2221246.contigs.RAST.CDS.4211

9. Acetyl Coenzyme A Acp Transacylase, EC 2.3.1.38
   acyl carrier protein + Acetyl-CoA ⇌ Acetyl-ACP + CoA  (cytosol)
   Genes: ERR2221246.contigs.RAST.CDS.4210 and ERR2221246.contigs.RAST.CDS.4214